Fatty acid activation in Chloroflexus islandicus isl 2
Subsystem of EMBL GEMs Chloroflexus islandicus isl 2, a genome-scale metabolic model of Chloroflexus islandicus isl 2. It holds 3 reactions and 4 genes.
The model file names no subsystems; reactions are grouped by the subsystem or pathway that their identifiers have in BiGG, VMH, KEGG or MetaCyc, so a group may be only a fragment of its pathway.

reaction | equation | compartment | EC | gene rule | PMID
FACOAL160: Fatty acid  CoA ligase  hexadecanoate | ATP + CoA + Hexadecanoate (n-C16:0) → AMP + Palmitoyl-CoA (n-C16:0CoA) + Diphosphate | cytosol | 6.2.1.3 | WP_066784995.1 or WP_066785178.1 or WP_066789038.1 or WP_066791137.1 | -
FACOAL161: Fatty acid  CoA ligase  hexadecenoate | ATP + CoA + Hexadecenoate (n-C16:1) → AMP + Hexadecenoyl-CoA (n-C16:1CoA) + Diphosphate | cytosol | - | WP_066784995.1 or WP_066785178.1 or WP_066791137.1 | -
FACOAL181: Fatty acid  CoA ligase  octadecenoate | ATP + CoA + Octadecenoate (n-C18:1) → AMP + Octadecenoyl-CoA (n-C18:1CoA) + Diphosphate | cytosol | - | WP_066784995.1 or WP_066785178.1 or WP_066791137.1 | -